Glycine and Serine Metabolism in Streptomyces albus subsp albus NRRL F 4971
Subsystem of EMBL GEMs Streptomyces albus subsp albus NRRL F 4971, a genome-scale metabolic model of Streptomyces albus subsp albus NRRL F 4971. It holds 9 reactions and 10 genes.
The model file names no subsystems; reactions are grouped by the subsystem or pathway that their identifiers have in BiGG, VMH, KEGG or MetaCyc, so a group may be only a fragment of its pathway.

1. D-serine dehydrogenase (DSERDHr)
   Nicotinamide adenine dinucleotide phosphate + D-Serine <-> 2-Aminomalonate semialdehyde + H+ + Nicotinamide adenine dinucleotide phosphate - reduced  (cytosol)
   Genes: WP_030548379.1

2. L-serine dehydrogenase (LSERDHr), EC 1.1.1.276
   Nicotinamide adenine dinucleotide phosphate + L-Serine <-> 2-Aminomalonate semialdehyde + H+ + Nicotinamide adenine dinucleotide phosphate - reduced  (cytosol)
   Genes: WP_030548379.1

3. Glycerate kinase (GLYCK2), EC 2.7.1.31
   ATP + (R)-Glycerate -> D-Glycerate 2-phosphate + ADP + H+  (cytosol)
   Genes: WP_030547440.1

4. Phosphoglycerate dehydrogenase (PGCD), EC 1.1.1.95
   3-Phospho-D-glycerate + Nicotinamide adenine dinucleotide -> 3-Phosphohydroxypyruvate + H+ + Nicotinamide adenine dinucleotide - reduced  (cytosol)
   Genes: WP_030546557.1

5. Phosphoserine transaminase (PSERT), EC 2.6.1.52
   3-Phosphohydroxypyruvate + L-Glutamate -> 2-Oxoglutarate + O-Phospho-L-serine  (cytosol)
   Genes: WP_030546222.1

6. Phosphoserine phosphatase (L-serine) (PSP_L), EC 3.1.3.3
   H2O + O-Phospho-L-serine -> Phosphate + L-Serine  (cytosol)
   Genes: WP_030549064.1 or WP_030549165.1

7. Glycine hydroxymethyltransferase, reversible (GHMT2r), EC 2.1.2.1
   L-Serine + 5,6,7,8-Tetrahydrofolate <-> Glycine + H2O + 5,10-Methylenetetrahydrofolate  (cytosol)
   Genes: WP_030546474.1 or WP_051722475.1

8. Glycine C-acetyltransferase (GLYAT), EC 2.3.1.37
   Acetyl-CoA + Glycine <-> L-2-Amino-3-oxobutanoate + Coenzyme A  (cytosol)

9. L-serine deaminase (SERD_L), EC 4.3.1.19
   L-Serine -> Ammonium + Pyruvate  (cytosol)
   Genes: WP_030544855.1 or WP_030546473.1

Genes: WP_030548379.1, WP_030546474.1, WP_051722475.1, WP_030547440.1, WP_030546557.1, WP_030546222.1, WP_030549064.1, WP_030549165.1, WP_030544855.1, WP_030546473.1